Hopanoid biosynthesis in Kroppenstedtia pulmonis

Class: Secondary metabolite biosynthesis. Proteins placed by automatic annotation (unreviewed entries).

Other members. Genes: GXN76_06125 (A0A7D4BF34)
